# Two-component system - Methyloprofundus sp. INp10_methR40d
KEGG pathway mein02020
Organism: Methyloprofundus sp. INp10_methR40d (Prokaryotes > Bacteria > other Gammaproteobacteria > Methyloprofundus)
The steps and any description are KEGG's general ones. This genome's genes are matched to them by orthology.
Class: Environmental Information Processing > Signal transduction

Two-component signal transduction systems enable bacteria to sense, respond, and adapt to changes in their environment or in their intracellular state. Each two-component system consists of a sensor protein-histidine kinase (HK) and a response regulator (RR). In the prototypical two-component pathway, the sensor HK phosphorylates its own conserved His residue in response to a signal(s) in the environment. Subsequently, the phosphoryl group of HK is transferred onto a specific Asp residue on the RR. The activated RR can then effect changes in cellular physiology, often by regulating gene expression. Two-component pathways thus often enable cells to sense and respond to stimuli by inducing changes in transcription.

Interactions and regulation (reference wiring, genes placed by orthology):
  Orthophosphate is linked to methR_P1452 [phoR]/methR_P3125 [phoR] (relation type not given).
  methR_P1452 [phoR]/methR_P3125 [phoR] activates methR_P3124 [phoB] and methR_P1451 [phoB1] by phosphorylation.
  Potassium cation is linked to methR_P0397 [envZ] (relation type not given).
  methR_P0397 [envZ] activates methR_P0396 [ompR] by phosphorylation.
  methR_P2929 [csrA] induces expression of methR_P3764 [barA].
  methR_P3764 [barA] activates methR_P2304 [uvrY]/methR_P0197 [uvrY]/methR_P0261 [uvrY] by phosphorylation.
  Copper is linked to methR_P1132 [cusS] (relation type not given).
  methR_P1132 [cusS] activates methR_P1131 [cusR] by phosphorylation.
  methR_P1131 [cusR] induces expression of methR_P1128 [cusB]/methR_P3649 [cusB] and methR_P1129 [cusA]/methR_P3435 [cusA].
  methR_P3298 [glnD] activates methR_P1121 [glnB].
  methR_P1121 [glnB] activates methR_P1925 [glnL].
  methR_P1925 [glnL] activates methR_P1926 [glnG] by phosphorylation.
  methR_P1926 [glnG] induces expression of methR_P1924 [glnA].
  Zinc cation/Lead is linked to methR_P1165 [zraS] (relation type not given).
  methR_P1165 [zraS] activates methR_P1166 [zraR]/methR_P3709 [zraR] by phosphorylation.
  Nitrogen is linked to methR_P1925 [glnL] and methR_P0429 [ntrY] (relation type not given).
  methR_P0429 [ntrY] activates methR_P0430 [ntrX] by phosphorylation.
  Succinate/(S)-Malate/L-Aspartate is linked to methR_P3823 [dctB] (relation type not given).
  methR_P3813 [pilS] activates the complex of methR_P3814 [pilR] + methR_P3154 [rpoN] by phosphorylation.
  The complex of methR_P3814 [pilR] + methR_P3154 [rpoN] induces expression of methR_P2484 [pilA]/methR_P2485 [pilA].
  methR_P1000 [glrK] activates the complex of methR_P0998 [glrR] + methR_P3154 [rpoN] by phosphorylation.
  The complex of methR_P1541 [cheA]/methR_P2347 [cheA]/methR_P0702 [cheA] + methR_P0964 [mcp] group (methR_P0964 [mcp], methR_P1538 [mcp], methR_P1542 [mcp], methR_P1544 [mcp], methR_P2338 [mcp], methR_P2345 [mcp], methR_P2355 [mcp], methR_P2668 [mcp], methR_P3168 [mcp], methR_P3534 [mcp], methR_P0028 [mcp]) + methR_P1543 [cheW] group (methR_P1543 [cheW], methR_P2344 [cheW], methR_P2346 [cheW], methR_P0707 [cheW], methR_P0708 [cheW]) activates methR_P1382 [cheY] group (methR_P1382 [cheY], methR_P1539 [cheY], methR_P2350 [cheY], methR_P2354 [cheY], methR_P2434 [cheY], methR_P0700 [cheY]), methR_P1535 [cheB]/methR_P2339 [cheB]/methR_P0703 [cheB] and methR_P2842 [cheV] by phosphorylation.
  methR_P1535 [cheB]/methR_P2339 [cheB]/methR_P0703 [cheB] inhibits methR_P0964 [mcp] group by demethylation.
  methR_P1537 [cheR]/methR_P2341 [cheR]/methR_P2841 [cheR] activates methR_P0964 [mcp] group by methylation.
  Tetrathionate is linked to methR_P1170 [ttrS] (relation type not given).
  Oxygen is linked to methR_P1559 [fixL] (relation type not given).
  methR_P2055 [flrA] induces expression of methR_P1866 [flrB].
  methR_P1866 [flrB] activates methR_P1865 [flrC] by phosphorylation.
  methR_P3154 [rpoN] induces expression of methR_P1866 [flrB].
  methR_P0513 [regB] activates methR_P0512 [regA] by phosphorylation.
  methR_P0512 [regA] induces expression of methR_P0762 [UQCRFS1], methR_P0761 [CYTB], methR_P0760 [CYC1], methR_P1216 [cydA] and methR_P1215 [cydB].
  methR_P2119 [hsbR]/methR_P2336 [hsbR] inhibits methR_P2337 [hsbA] by phosphorylation.
  methR_P2337 [hsbA] inhibits methR_P2844 [flgM].
  methR_P2844 [flgM] inhibits methR_P0699 [fliA].

Genes:
  methR_P1452: two-component system, OmpR family, phosphate regulon sensor histidine kinase PhoR [K07636; EC 2.7.13.3]
  methR_P3125: two-component system, OmpR family, phosphate regulon sensor histidine kinase PhoR [K07636; EC 2.7.13.3]
  methR_P3124: two-component system, OmpR family, phosphate regulon response regulator PhoB [K07657]
  methR_P1451: two-component system, response regulator [K07658]
  methR_P1426: phosphate transport system substrate-binding protein [K02040]
  methR_P1228: phosphate transport system substrate-binding protein [K02040]
  methR_P1306: phosphate transport system substrate-binding protein [K02040]
  methR_P0397: two-component system, OmpR family, osmolarity sensor histidine kinase EnvZ [K07638; EC 2.7.13.3]
  methR_P0396: two-component system, OmpR family, phosphate regulon response regulator OmpR [K07659]
  methR_P1191: serine protease Do [K04771; EC 3.4.21.107]
  methR_P1132: two-component system, OmpR family, heavy metal sensor histidine kinase CusS [K07644; EC 2.7.13.3]
  methR_P1131: two-component system, OmpR family, copper resistance phosphate regulon response regulator CusR [K07665]
  methR_P1128: membrane fusion protein, Cu(I)/Ag(I) efflux system [K07798]
  methR_P3649: membrane fusion protein, Cu(I)/Ag(I) efflux system [K07798]
  methR_P1129: Cu(I)/Ag(I) efflux system membrane protein CusA/SilA [K07787]
  methR_P3435: Cu(I)/Ag(I) efflux system membrane protein CusA/SilA [K07787]
  methR_P0384: flagellin [K02406]
  methR_P0391: flagellin [K02406]
  methR_P0699: RNA polymerase sigma factor for flagellar operon FliA [K02405]
  methR_P1983: chemotaxis protein MotA [K02556]
  methR_P0704: chemotaxis protein MotA [K02556]
  methR_P2388: cytochrome c oxidase assembly protein subunit 15 [K02259; EC 1.17.99.9]
  methR_P0001: chromosomal replication initiator protein [K02313]
  methR_P2151: two-component system, OmpR family, response regulator [K18073]
  methR_P2099: triphosphoribosyl-dephospho-CoA synthase [K05966; EC 2.4.2.52]
  methR_P0779: nitrate reductase/nitrite oxidoreductase, alpha subunit [K00370; EC 1.7.5.1, 1.7.99.-]
  methR_P0780: nitrate reductase/nitrite oxidoreductase, beta subunit [K00371; EC 1.7.5.1, 1.7.99.-]
  methR_P0782: nitrate reductase gamma subunit [K00374; EC 1.7.5.1, 1.7.99.-]
  methR_P0781: nitrate reductase molybdenum cofactor assembly chaperone NarJ/NarW [K00373]
  methR_P0198: two-component system, NarL family, sensor histidine kinase UhpB [K07675; EC 2.7.13.3]
  methR_P0273: two-component system, NarL family, sensor histidine kinase UhpB [K07675; EC 2.7.13.3]
  methR_P3764: two-component system, sensor histidine kinase and response regulator [K07678; EC 2.7.13.3]
  methR_P2304: two-component system, NarL family, invasion response regulator UvrY [K07689]
  methR_P0197: two-component system, NarL family, invasion response regulator UvrY [K07689]
  methR_P0261: two-component system, NarL family, invasion response regulator UvrY [K07689]
  methR_P2929: carbon storage regulator [K03563]
  methR_P2391: two-component system, NarL family, sensor histidine kinase EvgS [K07679; EC 2.7.13.3]
  methR_P3298: [protein-PII] uridylyltransferase [K00990; EC 2.7.7.59]
  methR_P1121: nitrogen regulatory protein P-II 1 [K04751]
  methR_P1925: two-component system, NtrC family, nitrogen regulation sensor histidine kinase GlnL [K07708; EC 2.7.13.3]
  methR_P1926: two-component system, NtrC family, nitrogen regulation response regulator GlnG [K07712]
  methR_P1924: glutamine synthetase [K01915; EC 6.3.1.2]
  methR_P0429: two-component system, NtrC family, nitrogen regulation sensor histidine kinase NtrY [K13598; EC 2.7.13.3]
  methR_P0430: two-component system, NtrC family, nitrogen regulation response regulator NtrX [K13599]
  methR_P1165: hypothetical protein [K07709; EC 2.7.13.3]
  methR_P1166: two-component system, NtrC family, nitrogen regulation response regulator GlnG [K07713]
  methR_P3709: two-component system, NtrC family, response regulator [K07713]
  methR_P1330: two-component system, NtrC family, response regulator AtoC [K07714]
  methR_P1894: two-component system, NtrC family, response regulator AtoC [K07714]
  methR_P3823: two-component system, NtrC family, sensor kinase [K10125; EC 2.7.13.3]
  methR_P3813: two-component system, NtrC family, sensor histidine kinase PilS [K02668; EC 2.7.13.3]
  methR_P3814: two-component system, NtrC family, response regulator PilR [K02667]
  methR_P3154: RNA polymerase sigma-54 factor [K03092]
  methR_P2484: type IV pilus assembly protein PilA [K02650]
  methR_P2485: type IV pilus assembly protein PilA [K02650]
  methR_P1000: two-component system, NtrC family, sensor histidine kinase GlrK [K07711; EC 2.7.13.3]
  methR_P0998: two-component system, NtrC family, response regulator GlrR [K07715]
  methR_P1537: chemotaxis protein methyltransferase CheR [K00575; EC 2.1.1.80]
  methR_P2341: chemotaxis protein methyltransferase CheR [K00575; EC 2.1.1.80]
  methR_P2841: chemotaxis protein methyltransferase CheR [K00575; EC 2.1.1.80]
  methR_P0964: methyl-accepting chemotaxis protein [K03406]
  methR_P1538: methyl-accepting chemotaxis protein [K03406]
  methR_P1542: hypothetical protein [K03406]
  methR_P1544: methyl-accepting chemotaxis protein [K03406]
  methR_P2338: methyl-accepting chemotaxis protein [K03406]
  methR_P2345: methyl-accepting chemotaxis protein [K03406]
  methR_P2355: methyl-accepting chemotaxis protein [K03406]
  methR_P2668: methyl-accepting chemotaxis protein [K03406]
  methR_P3168: methyl-accepting chemotaxis protein [K03406]
  methR_P3534: methyl-accepting chemotaxis protein [K03406]
  methR_P0028: methyl-accepting chemotaxis protein [K03406]
  methR_P1543: purine-binding chemotaxis protein CheW [K03408]
  methR_P2344: purine-binding chemotaxis protein CheW [K03408]
  methR_P2346: purine-binding chemotaxis protein CheW [K03408]
  methR_P0707: purine-binding chemotaxis protein CheW [K03408]
  methR_P0708: purine-binding chemotaxis protein CheW [K03408]
  methR_P1541: two-component system, chemotaxis family, sensor kinase CheA [K03407; EC 2.7.13.3]
  methR_P2347: two-component system, chemotaxis family, sensor kinase CheA [K03407; EC 2.7.13.3]
  methR_P0702: two-component system, chemotaxis family, sensor kinase CheA [K03407; EC 2.7.13.3]
  methR_P1382: two-component system, chemotaxis family, chemotaxis protein CheY [K03413]
  methR_P1539: two-component system, chemotaxis family, chemotaxis protein CheY [K03413]
  methR_P2350: two-component system, chemotaxis family, chemotaxis protein CheY [K03413]
  methR_P2354: two-component system, chemotaxis family, chemotaxis protein CheY [K03413]
  methR_P2434: two-component system, chemotaxis family, chemotaxis protein CheY [K03413]
  methR_P0700: two-component system, chemotaxis family, chemotaxis protein CheY [K03413]
  methR_P1535: two-component system, chemotaxis family, protein-glutamate methylesterase/glutaminase [K03412; EC 3.1.1.61, 3.5.1.44]
  methR_P2339: two-component system, chemotaxis family, protein-glutamate methylesterase/glutaminase [K03412; EC 3.1.1.61, 3.5.1.44]
  methR_P0703: two-component system, chemotaxis family, protein-glutamate methylesterase/glutaminase [K03412; EC 3.1.1.61, 3.5.1.44]
  methR_P2842: two-component system, chemotaxis family, chemotaxis protein CheV [K03415]
  methR_P1170: two-component system, LuxR family, sensor histidine kinase TtrS [K13040; EC 2.7.13.3]
  methR_P1559: two-component system, LuxR family, sensor kinase FixL [K14986; EC 2.7.13.3]
  methR_P2055: sigma-54 dependent transcriptional regulator, flagellar regulatory protein [K10941]
  methR_P1866: two-component system, sensor histidine kinase FlrB [K10942; EC 2.7.13.3]
  methR_P1865: two-component system, response regulator FlrC [K10943]
  methR_P1240: CRP/FNR family transcriptional regulator, cyclic AMP receptor protein [K10914]
  methR_P1293: CRP/FNR family transcriptional regulator, cyclic AMP receptor protein [K10914]
  methR_P1496: CRP/FNR family transcriptional regulator, cyclic AMP receptor protein [K10914]
  methR_P2450: CRP/FNR family transcriptional regulator, cyclic AMP receptor protein [K10914]
  methR_P2892: CRP/FNR family transcriptional regulator, cyclic AMP receptor protein [K10914]
  methR_PLP0029: CRP/FNR family transcriptional regulator, cyclic AMP receptor protein [K10914]
  methR_P0513: two-component system, sensor histidine kinase RegB [K15011; EC 2.7.13.3]
  methR_P0512: two-component system, response regulator RegA [K15012]
  methR_P0762: ubiquinol-cytochrome c reductase iron-sulfur subunit [K00411; EC 7.1.1.8]
  methR_P0761: ubiquinol-cytochrome c reductase cytochrome b subunit [K00412]
  methR_P0760: ubiquinol-cytochrome c reductase cytochrome c1 subunit [K00413]
  methR_P1216: cytochrome d ubiquinol oxidase subunit I [K00425; EC 7.1.1.7]
  methR_P1215: cytochrome d ubiquinol oxidase subunit II [K00426; EC 7.1.1.7]
  methR_P1585: outer membrane protein [K12340]
  methR_PLP0012: outer membrane protein [K12340]
  methR_P1462: polysaccharide biosynthesis/export protein [K01991]
  methR_P2628: polysaccharide biosynthesis/export protein [K01991]
  methR_P1961: protein-tyrosine phosphatase [K25307; EC 3.1.3.48]
  methR_P2621: UDP-N-acetylglucosamine 2-epimerase (non-hydrolysing) [K01791; EC 5.1.3.14]
  methR_P2620: UDP-N-acetyl-D-mannosaminuronic acid dehydrogenase [K02472; EC 1.1.1.336]
  methR_P2119: two-component system, HptB-dependent secretion and biofilm response regulator [K20977]
  methR_P2336: two-component system, HptB-dependent secretion and biofilm response regulator [K20977]
  methR_P2337: HptB-dependent secretion and biofilm anti anti-sigma factor [K20978]
  methR_P2844: negative regulator of flagellin synthesis FlgM [K02398]
